Transport, Inner Membrane in Caballeronia sordidicola (part 1 of 2)
Subsystem of EMBL GEMs Caballeronia sordidicola, a genome-scale metabolic model of Caballeronia sordidicola. It holds 192 reactions and 174 genes.
The model file names no subsystems; reactions are grouped by the subsystem or pathway that their identifiers have in BiGG, VMH, KEGG or MetaCyc, so a group may be only a fragment of its pathway.

1. 2-Acyl-sn-glycero-3-phosphatidate (n-C12:0) transporter via facilitated diffusion (periplasm) (2AGPA120tipp)
   2-dodecanoyl-sn-glycerol 3-phosphate [periplasm] -> 2-dodecanoyl-sn-glycerol 3-phosphate [cytosol]
   Genes: WP_060816806.1

2. 2-Acyl-sn-glycero-3-phosphatidate (n-C14:0) transporter via facilitated diffusion (periplasm) (2AGPA140tipp)
   2-tetradecanoyl-sn-glycerol 3-phosphate [periplasm] -> 2-tetradecanoyl-sn-glycerol 3-phosphate [cytosol]
   Genes: WP_060816806.1

3. 2-Acyl-sn-glycero-3-phosphatidate (n-C14:1) transporter via facilitated diffusion (periplasm) (2AGPA141tipp)
   2-tetradec-7-enoyl-sn-glycerol 3-phosphate [periplasm] -> 2-tetradec-7-enoyl-sn-glycerol 3-phosphate [cytosol]
   Genes: WP_060816806.1

4. 2-Acyl-sn-glycero-3-phosphatidate (n-C16:0) transporter via facilitated diffusion (periplasm) (2AGPA160tipp)
   2-hexadecanoyl-sn-glycerol 3-phosphate [periplasm] -> 2-hexadecanoyl-sn-glycerol 3-phosphate [cytosol]
   Genes: WP_060816806.1

5. 2-Acyl-sn-glycero-3-phosphatidate (n-C16:1) transporter via facilitated diffusion (periplasm) (2AGPA161tipp)
   2-hexadec-9-enoyl-sn-glycerol 3-phosphate [periplasm] -> 2-hexadec-9-enoyl-sn-glycerol 3-phosphate [cytosol]
   Genes: WP_060816806.1

6. 2-Acyl-sn-glycero-3-phosphatidate (n-C18:0) transporter via facilitated diffusion (periplasm) (2AGPA180tipp)
   2-octadecanoyl-sn-glycerol 3-phosphate [periplasm] -> 2-octadecanoyl-sn-glycerol 3-phosphate [cytosol]
   Genes: WP_060816806.1

7. 2-Acyl-sn-glycero-3-phosphatidate (n-C18:1) transporter via facilitated diffusion (periplasm) (2AGPA181tipp)
   2-octadec-11-enoyl-sn-glycerol 3-phosphate [periplasm] -> 2-octadec-11-enoyl-sn-glycerol 3-phosphate [cytosol]
   Genes: WP_060816806.1

8. 2-Acyl-sn-glycero-3-phosphoethanolamine (n-C12:0) transporter via facilitated diffusion (periplasm) (2AGPE120tipp)
   2-Acyl-sn-glycero-3-phosphoethanolamine (n-C12:0) [periplasm] -> 2-Acyl-sn-glycero-3-phosphoethanolamine (n-C12:0) [cytosol]
   Genes: WP_060816806.1

9. 2-Acyl-sn-glycero-3-phosphoethanolamine (n-C14:0) transporter via facilitated diffusion (periplasm) (2AGPE140tipp)
   2-Acyl-sn-glycero-3-phosphoethanolamine (n-C14:0) [periplasm] -> 2-Acyl-sn-glycero-3-phosphoethanolamine (n-C14:0) [cytosol]
   Genes: WP_060816806.1

10. 2-Acyl-sn-glycero-3-phosphoethanolamine (n-C14:1) transporter via facilitated diffusion (periplasm) (2AGPE141tipp)
   2-Acyl-sn-glycero-3-phosphoethanolamine (n-C14:1) [periplasm] -> 2-Acyl-sn-glycero-3-phosphoethanolamine (n-C14:1) [cytosol]
   Genes: WP_060816806.1

11. 2-Acyl-sn-glycero-3-phosphoethanolamine (n-C16:0) transporter via facilitated diffusion (periplasm) (2AGPE160tipp)
   2-Acyl-sn-glycero-3-phosphoethanolamine (n-C16:0) [periplasm] -> 2-Acyl-sn-glycero-3-phosphoethanolamine (n-C16:0) [cytosol]
   Genes: WP_060816806.1

12. 2-Acyl-sn-glycero-3-phosphoethanolamine (n-C16:1) transporter via facilitated diffusion (periplasm) (2AGPE161tipp)
   2-Acyl-sn-glycero-3-phosphoethanolamine (n-C16:1) [periplasm] -> 2-Acyl-sn-glycero-3-phosphoethanolamine (n-C16:1) [cytosol]
   Genes: WP_060816806.1

13. 2-Acyl-sn-glycero-3-phosphoethanolamine (n-C18:0) transporter via facilitated diffusion (periplasm) (2AGPE180tipp)
   2-Acyl-sn-glycero-3-phosphoethanolamine (n-C18:0) [periplasm] -> 2-Acyl-sn-glycero-3-phosphoethanolamine (n-C18:0) [cytosol]
   Genes: WP_060816806.1

14. 2-Acyl-sn-glycero-3-phosphoethanolamine (n-C18:1) transporter via facilitated diffusion (periplasm) (2AGPE181tipp)
   2-Acyl-sn-glycero-3-phosphoethanolamine (n-C18:1) [periplasm] -> 2-Acyl-sn-glycero-3-phosphoethanolamine (n-C18:1) [cytosol]
   Genes: WP_060816806.1

15. 2-Acyl-sn-glycero-3-phosphoglycerol (n-C12:0) transporter via facilitated diffusion (periplasm) (2AGPG120tipp)
   2-Acyl-sn-glycero-3-phosphoglycerol (n-C12:0) [periplasm] -> 2-Acyl-sn-glycero-3-phosphoglycerol (n-C12:0) [cytosol]
   Genes: WP_060816806.1

16. 2-Acyl-sn-glycero-3-phosphoglycerol (n-C14:0) transporter via facilitated diffusion (periplasm) (2AGPG140tipp)
   2-Acyl-sn-glycero-3-phosphoglycerol (n-C14:0) [periplasm] -> 2-Acyl-sn-glycero-3-phosphoglycerol (n-C14:0) [cytosol]
   Genes: WP_060816806.1

17. 2-Acyl-sn-glycero-3-phosphoglycerol (n-C14:1) transporter via facilitated diffusion (periplasm) (2AGPG141tipp)
   2-Acyl-sn-glycero-3-phosphoglycerol (n-C14:1) [periplasm] -> 2-Acyl-sn-glycero-3-phosphoglycerol (n-C14:1) [cytosol]
   Genes: WP_060816806.1

18. 2-Acyl-sn-glycero-3-phosphoglycerol (n-C16:0) transporter via facilitated diffusion (periplasm) (2AGPG160tipp)
   2-Acyl-sn-glycero-3-phosphoglycerol (n-C16:0) [periplasm] -> 2-Acyl-sn-glycero-3-phosphoglycerol (n-C16:0) [cytosol]
   Genes: WP_060816806.1

19. 2-Acyl-sn-glycero-3-phosphoglycerol (n-C16:1) transporter via facilitated diffusion (periplasm) (2AGPG161tipp)
   2-Acyl-sn-glycero-3-phosphoglycerol (n-C16:1) [periplasm] -> 2-Acyl-sn-glycero-3-phosphoglycerol (n-C16:1) [cytosol]
   Genes: WP_060816806.1

20. 2-Acyl-sn-glycero-3-phosphoglycerol (n-C18:0) transporter via facilitated diffusion (periplasm) (2AGPG180tipp)
   2-Acyl-sn-glycero-3-phosphoglycerol (n-C18:0) [periplasm] -> 2-Acyl-sn-glycero-3-phosphoglycerol (n-C18:0) [cytosol]
   Genes: WP_060816806.1

21. 2-Acyl-sn-glycero-3-phosphoglycerol (n-C18:1) transporter via facilitated diffusion (periplasm) (2AGPG181tipp)
   2-Acyl-sn-glycero-3-phosphoglycerol (n-C18:1) [periplasm] -> 2-Acyl-sn-glycero-3-phosphoglycerol (n-C18:1) [cytosol]
   Genes: WP_060816806.1

22. 2DHGLCNkt tpp (2DHGLCNkt_tpp)
   H+ [periplasm] + 2-Dehydro-D-gluconate [periplasm] -> H+ [cytosol] + 2-Dehydro-D-gluconate [cytosol]
   Genes: WP_060856240.1

23. H+/Isovalerate symport (periplasm) (3MBt2pp)
   H+ [periplasm] + 3-Methylbutanoic acid [periplasm] -> H+ [cytosol] + 3-Methylbutanoic acid [cytosol]
   Genes: WP_060819156.1

24. Na+/Isovalerate symport (periplasm) (3MBt4pp)
   Sodium [periplasm] + 3-Methylbutanoic acid [periplasm] -> Sodium [cytosol] + 3-Methylbutanoic acid [cytosol]
   Genes: WP_060819156.1

25. 3OXOADPt LPAREN pp RPAREN (3OXOADPt_pp)
   H+ [periplasm] + 3-Oxoadipate [periplasm] <-> H+ [cytosol] + 3-Oxoadipate [cytosol]
   Genes: WP_060818594.1

26. 4-hydroxybenzoaldehyde transport in via proton symport  (periplasm) (4HBALDt2pp)
   H+ [periplasm] + 4-Hydroxybenzaldehyde [periplasm] -> H+ [cytosol] + 4-Hydroxybenzaldehyde [cytosol]

27. 4 hydroxyphenylacetate transport in via proton symport periplasm (4HOXPACt2pp)
   H+ [periplasm] + 4-Hydroxyphenylacetate [periplasm] -> H+ [cytosol] + 4-Hydroxyphenylacetate [cytosol]
   Genes: WP_060818272.1 or WP_060818572.1 or WP_060856121.1 or WP_060857297.1 or WP_060858466.1 or WP_060858791.1

28. Acetoacetate transport via proton symport  (periplasm) (ACACt2pp)
   Acetoacetate [periplasm] + H+ [periplasm] <-> Acetoacetate [cytosol] + H+ [cytosol]
   Genes: WP_060819343.1

29. N-Acetyl-D-glucosamine transport via PEP:Pyr PTS  (periplasm) (ACGAptspp)
   Phosphoenolpyruvate [cytosol] + N-Acetyl-D-glucosamine [periplasm] -> N-Acetyl-D-glucosamine 6-phosphate [cytosol] + Pyruvate [cytosol]
   Genes: WP_060817312.1 and WP_060817337.1 and WP_060817338.1

30. Pyruvate reversible transport via proton symport (periplasm) (PYRt2rpp)
   H+ [periplasm] + Pyruvate [periplasm] <-> H+ [cytosol] + Pyruvate [cytosol]
   Genes: WP_060819156.1

31. O-Acetyl-L-serine export via facilitated transport (ACSERtpp)
   O-Acetyl-L-serine [cytosol] -> O-Acetyl-L-serine [periplasm]
   Genes: WP_060818587.1 or WP_060858077.1

32. Acetate reversible transport via proton symport (periplasm) (ACt2rpp)
   Acetate [periplasm] + H+ [periplasm] <-> Acetate [cytosol] + H+ [cytosol]
   Genes: WP_060817349.1 or WP_060819156.1

33. Na+/Acetate symport (periplasm) (ACt4pp)
   Acetate [periplasm] + Sodium [periplasm] <-> Acetate [cytosol] + Sodium [cytosol]
   Genes: WP_060819156.1

34. Adenine transport via proton symport (reversible) (periplasm) (ADEt2rpp)
   Adenine [periplasm] + H+ [periplasm] <-> Adenine [cytosol] + H+ [cytosol]
   Genes: WP_060858845.1

35. 2-oxoglutarate reversible transport via symport (periplasm) (AKGt2rpp)
   2-Oxoglutarate [periplasm] + H+ [periplasm] <-> 2-Oxoglutarate [cytosol] + H+ [cytosol]
   Genes: WP_060818594.1 or WP_060856111.1

36. L-alanine transport via ABC system (periplasm) (ALAabcpp)
   ATP [cytosol] + H2O [cytosol] + L-Alanine [periplasm] -> ADP [cytosol] + L-Alanine [cytosol] + H+ [cytosol] + Phosphate [cytosol]
   Genes: (WP_056351684.1 and WP_060817487.1 and WP_060819463.1 and WP_060856139.1 and WP_060857596.1) or (WP_056351684.1 and WP_060817487.1 and WP_060819463.1 and WP_060856821.1 and WP_060857596.1) or (WP_056351684.1 and WP_060817487.1 and WP_060819463.1 and WP_060857596.1 and WP_060857821.1) or (WP_056351684.1 and WP_060817487.1 and WP_060819463.1 and WP_060857596.1 and WP_060858301.1) or (WP_056351684.1 and WP_060819463.1 and WP_060856821.1 and WP_060857596.1 and WP_060857597.1) or (WP_056351686.1 and WP_060819465.1 and WP_060856821.1 and WP_060857274.1 and WP_060857594.1)

37. D-alanyl-D-alanine (DalaDala) transport via ABC system (periplasm) (ALAALAabcpp)
   ATP [cytosol] + H2O [cytosol] + D-Alanyl-D-alanine [periplasm] -> ADP [cytosol] + D-Alanyl-D-alanine [cytosol] + H+ [cytosol] + Phosphate [cytosol]
   Genes: (WP_060817647.1 and WP_060817648.1 and WP_060817649.1 and WP_060817650.1 and WP_060817651.1) or (WP_060817647.1 and WP_060817648.1 and WP_060817649.1 and WP_060817651.1 and WP_060856601.1)

38. L-alanine transport in via proton symport (periplasm) (ALAt2pp)
   L-Alanine [periplasm] + H+ [periplasm] -> L-Alanine [cytosol] + H+ [cytosol]
   Genes: WP_060858997.1

39. Allantoin transport in via proton symport (periplasm) (ALLTNt2rpp)
   Allantoin [periplasm] + H+ [periplasm] <-> Allantoin [cytosol] + H+ [cytosol]
   Genes: WP_060857095.1

40. L-asparagine reversible transport via proton symport (periplasm) (ASNt2rpp)
   L-Asparagine [periplasm] + H+ [periplasm] <-> L-Asparagine [cytosol] + H+ [cytosol]

41. Arsenite transporter via sodium antiport (periplasm) (ASO3t4pp)
   Arsenite [cytosol] + Sodium [periplasm] -> Sodium [cytosol] + Arsenite [periplasm]

42. Arsenate reversible transport via symport (periplasm) (ASO4rt2rpp)
   H+ [periplasm] + Arsenate [periplasm] <-> Arsenate [cytosol] + H+ [cytosol]
   Genes: WP_060857155.1

43. L-aspartate transport via ABC system (periplasm) (ASPabcpp), EC 3.6.3.21
   ATP [cytosol] + H2O [cytosol] + L-Aspartate [periplasm] -> ADP [cytosol] + L-Aspartate [cytosol] + H+ [cytosol] + Phosphate [cytosol]
   Genes: WP_060817227.1 and WP_060817228.1 and WP_060817229.1 and WP_060817230.1

44. Aspartate transport via proton symport (2 H) (periplasm) (ASPt2_2pp)
   L-Aspartate [periplasm] + 2 H+ [periplasm] -> L-Aspartate [cytosol] + 2 H+ [cytosol]
   Genes: WP_060817349.1

45. Butanesulfonate transport via ABC system (periplasm) (BUTSO3abcpp)
   ATP [cytosol] + H2O [cytosol] + Butanesulfonate [periplasm] -> ADP [cytosol] + Butanesulfonate [cytosol] + H+ [cytosol] + Phosphate [cytosol]
   Genes: (WP_060856660.1 and WP_060856688.1 and WP_060856754.1) or (WP_060856688.1 and WP_060856754.1 and WP_082850576.1) or (WP_060857567.1 and WP_099050581.1 and WP_099050585.1) or (WP_060857612.1 and WP_060857613.1 and WP_060857614.1)

46. Butyrate transport via proton symport, reversible (periplasm) (BUTt2rpp)
   Butyrate (n-C4:0) [periplasm] + H+ [periplasm] <-> Butyrate (n-C4:0) [cytosol] + H+ [cytosol]
   Genes: WP_060819156.1 or WP_060819343.1

47. Butyrate transport via sodium symport (periplasm) (BUTt4pp)
   Butyrate (n-C4:0) [periplasm] + Sodium [periplasm] -> Butyrate (n-C4:0) [cytosol] + Sodium [cytosol]
   Genes: WP_060819156.1

48. Benzaldehyde transport in via proton symport (periplasm) (BZALt2pp)
   H+ [periplasm] + Benzaldehyde [periplasm] -> H+ [cytosol] + Benzaldehyde [cytosol]

49. Benzoate transport in via proton symport (periplasm) (BZt1pp)
   H+ [periplasm] + Benzoate [periplasm] -> H+ [cytosol] + Benzoate [cytosol]
   Genes: WP_060817349.1 or WP_060818568.1

50. Calcium transport via ABC system (periplasm) (CA2abcpp), EC 3.6.3.8
   ATP [cytosol] + H2O [cytosol] + Calcium [periplasm] -> ADP [cytosol] + Calcium [cytosol] + H+ [cytosol] + Phosphate [cytosol]
   Genes: WP_099050475.1

51. Cadmium (Cd+2) transport out via proton antiport (periplasm) (CD2t4pp)
   Cadmium [cytosol] + H+ [periplasm] + Potassium [periplasm] -> H+ [cytosol] + Potassium [cytosol] + Cadmium [periplasm]
   Genes: WP_060817107.1 and WP_060817483.1 and WP_060856345.1 and WP_060857719.1

52. L-Cysteinylglycine (Cys-Gly) transport via ABC system (periplasm) (CGLYabcpp)
   ATP [cytosol] + H2O [cytosol] + Cys-Gly [periplasm] -> ADP [cytosol] + Cys-Gly [cytosol] + H+ [cytosol] + Phosphate [cytosol]
   Genes: (WP_060817647.1 and WP_060817648.1 and WP_060817649.1 and WP_060817650.1 and WP_060817651.1) or (WP_060817647.1 and WP_060817648.1 and WP_060817649.1 and WP_060817651.1 and WP_060856601.1)

53. CITt kt (CITt_kt)
   Citrate [periplasm] + H+ [periplasm] -> Citrate [cytosol] + H+ [cytosol]
   Genes: WP_060856469.1

54. CO2 transporter via diffusion (periplasm) (CO2tpp)
   CO2 [periplasm] <-> CO2 [cytosol]
   Genes: none (spontaneous)

55. Cobalt transport out via proton antiporter (periplasm) (COBALTt4pp)
   Co2+ [cytosol] + H+ [periplasm] + Potassium [periplasm] -> H+ [cytosol] + Potassium [cytosol] + Co2+ [periplasm]
   Genes: WP_060817107.1 and WP_060817483.1 and WP_060856345.1 and WP_060857719.1

56. L-carnitine transport via ABC system (periplasm) (CRNabcpp)
   ATP [cytosol] + H2O [cytosol] + L-Carnitine [periplasm] -> ADP [cytosol] + L-Carnitine [cytosol] + H+ [cytosol] + Phosphate [cytosol]
   Genes: WP_060817853.1 and WP_060858010.1 and WP_060858011.1

57. L-carnitine outward transport (H+ antiport) (CRNt2rpp)
   L-Carnitine [periplasm] + H+ [periplasm] <-> L-Carnitine [cytosol] + H+ [cytosol]
   Genes: WP_060816935.1

58. D-carnitine transport via ABC system (periplasm) (CRNDabcpp)
   ATP [cytosol] + H2O [cytosol] + D-Carnitine [periplasm] -> ADP [cytosol] + D-Carnitine [cytosol] + H+ [cytosol] + Phosphate [cytosol]
   Genes: WP_060817853.1 and WP_060858010.1 and WP_060858011.1

59. D-carnitine outward transport (H+ antiport) (CRNDt2rpp)
   D-Carnitine [periplasm] + H+ [periplasm] <-> D-Carnitine [cytosol] + H+ [cytosol]
   Genes: WP_060816935.1

60. Chromate transport via ABC system (periplasm) (CRO4abcpp)
   ATP [cytosol] + H2O [cytosol] + Chromate [periplasm] -> ADP [cytosol] + H+ [cytosol] + Phosphate [cytosol] + Chromate [cytosol]
   Genes: WP_060857142.1 and WP_060857143.1 and WP_060857144.1 and WP_060857145.1

61. Crotonobetaine transport via ABC system (periplasm) (CTBTabcpp)
   ATP [cytosol] + H2O [cytosol] + Crotonobetaine [periplasm] -> ADP [cytosol] + Crotonobetaine [cytosol] + H+ [cytosol] + Phosphate [cytosol]
   Genes: WP_060817853.1 and WP_060858010.1 and WP_060858011.1

62. Cronobetaine outward transport (H+ antiport) (CTBTt2rpp)
   Crotonobetaine [periplasm] + H+ [periplasm] <-> Crotonobetaine [cytosol] + H+ [cytosol]
   Genes: WP_060816935.1

63. D-alanine transport in via proton symport (periplasm) (DALAt2pp)
   D-Alanine [periplasm] + H+ [periplasm] -> D-Alanine [cytosol] + H+ [cytosol]
   Genes: WP_060858997.1

64. 2-dehydro-3-deoxy-D-gluconate transport via proton symport, reversible (periplasm) (DDGLCNt2rpp)
   2-Dehydro-3-deoxy-D-gluconate [periplasm] + H+ [periplasm] <-> 2-Dehydro-3-deoxy-D-gluconate [cytosol] + H+ [cytosol]
   Genes: WP_060858642.1

65. D-lactate transport via proton symport (periplasm) (D_LACt2pp)
   H+ [periplasm] + D-Lactate [periplasm] <-> H+ [cytosol] + D-Lactate [cytosol]
   Genes: WP_060816945.1

66. Ethanesulfonate transport via ABC system (periplasm) (ETHSO3abcpp)
   ATP [cytosol] + H2O [cytosol] + Ethanesulfonate [periplasm] -> ADP [cytosol] + Ethanesulfonate [cytosol] + H+ [cytosol] + Phosphate [cytosol]
   Genes: (WP_060856660.1 and WP_060856688.1 and WP_060856754.1) or (WP_060856688.1 and WP_060856690.1 and WP_060856754.1) or (WP_060856688.1 and WP_060856754.1 and WP_082850576.1) or (WP_060857567.1 and WP_099050581.1 and WP_099050585.1) or (WP_060857612.1 and WP_060857613.1 and WP_060857614.1)

67. Ethanol reversible transport via diffusion (periplasm) (ETOHtrpp)
   Ethanol [periplasm] <-> Ethanol [cytosol]
   Genes: none (spontaneous)

68. Fatty-acid--CoA ligase (isobutanoate transport via vectoral Co-A coupling) (FACOAL40It2pp)
   ATP [cytosol] + CoA [cytosol] + H+ [periplasm] + Isobutyrate [periplasm] -> AMP [cytosol] + H+ [cytosol] + Diphosphate [cytosol] + Isobutyryl-CoA [cytosol]
   Genes: WP_060857812.1

69. Fatty-acid--CoA ligase (butanoate transport via vectoral Co-A coupling) (FACOAL40t2pp)
   ATP [cytosol] + CoA [cytosol] + Butyrate (n-C4:0) [periplasm] + H+ [periplasm] -> AMP [cytosol] + Butanoyl-CoA [cytosol] + H+ [cytosol] + Diphosphate [cytosol]
   Genes: WP_060857812.1

70. Fatty-acid--CoA ligase (isovalerate transport via vectoral Co-A coupling) (FACOAL50It2pp)
   ATP [cytosol] + CoA [cytosol] + H+ [periplasm] + 3-Methylbutanoic acid [periplasm] -> AMP [cytosol] + H+ [cytosol] + Diphosphate [cytosol] + Isovaleryl-CoA [cytosol]
   Genes: WP_060857812.1

71. Iron (III) transport via ABC system (GTP) (periplasm) (FE3Gabcpp)
   GTP [cytosol] + H2O [cytosol] + Fe3+ [periplasm] -> Fe3+ [cytosol] + GDP [cytosol] + H+ [cytosol] + Phosphate [cytosol]
   Genes: WP_060856013.1

72. Enterochelin transport (secretion) (FEENTERtpp)
   Enterochelin [cytosol] + H+ [periplasm] -> H+ [cytosol] + Enterochelin [periplasm]
   Genes: WP_060856897.1 or WP_060859059.1

73. Fumarate transport via proton symport (2 H) (periplasm) (FUMt2_2pp)
   Fumarate [periplasm] + 2 H+ [periplasm] -> Fumarate [cytosol] + 2 H+ [cytosol]
   Genes: WP_060817349.1

74. Sn-glycerol-3-phosphocholine transport via ABC system (periplasm) (G3PCabcpp)
   ATP [cytosol] + H2O [cytosol] + Sn-Glycero-3-phosphocholine [periplasm] -> ADP [cytosol] + Sn-Glycero-3-phosphocholine [cytosol] + H+ [cytosol] + Phosphate [cytosol]
   Genes: (WP_060857792.1 and WP_060858209.1 and WP_060858210.1 and WP_060858211.1) or (WP_060858209.1 and WP_060858210.1 and WP_060858211.1 and WP_060858212.1)

75. Sn-glycerol-3-phosphoethanolamine transport via ABC system (periplasm) (G3PEabcpp)
   ATP [cytosol] + H2O [cytosol] + Sn-Glycero-3-phosphoethanolamine [periplasm] -> ADP [cytosol] + Sn-Glycero-3-phosphoethanolamine [cytosol] + H+ [cytosol] + Phosphate [cytosol]
   Genes: (WP_060857792.1 and WP_060858209.1 and WP_060858210.1 and WP_060858211.1) or (WP_060858209.1 and WP_060858210.1 and WP_060858211.1 and WP_060858212.1)

76. Sn-glycerol-3-phosphoglycerol transport via ABC system (periplasm) (G3PGabcpp)
   ATP [cytosol] + H2O [cytosol] + Glycerophosphoglycerol [periplasm] -> ADP [cytosol] + Glycerophosphoglycerol [cytosol] + H+ [cytosol] + Phosphate [cytosol]
   Genes: (WP_060857792.1 and WP_060858209.1 and WP_060858210.1 and WP_060858211.1) or (WP_060858209.1 and WP_060858210.1 and WP_060858211.1 and WP_060858212.1)

77. Sn-glycerol-3-phosphoethanolamine transport via ABC system (periplasm) (G3PIabcpp)
   ATP [cytosol] + H2O [cytosol] + Sn-Glycero-3-phospho-1-inositol [periplasm] -> ADP [cytosol] + Sn-Glycero-3-phospho-1-inositol [cytosol] + H+ [cytosol] + Phosphate [cytosol]
   Genes: (WP_060857792.1 and WP_060858209.1 and WP_060858210.1 and WP_060858211.1) or (WP_060858209.1 and WP_060858210.1 and WP_060858211.1 and WP_060858212.1)

78. Sn-glycerol-3-phosphoserine transport via ABC system (periplasm) (G3PSabcpp)
   ATP [cytosol] + H2O [cytosol] + Glycerophosphoserine [periplasm] -> ADP [cytosol] + Glycerophosphoserine [cytosol] + H+ [cytosol] + Phosphate [cytosol]
   Genes: (WP_060857792.1 and WP_060858209.1 and WP_060858210.1 and WP_060858211.1) or (WP_060858209.1 and WP_060858210.1 and WP_060858211.1 and WP_060858212.1)

79. L-galactonate transport via proton symport (periplasm) (GALCTNLt2pp)
   L-Galactonate [periplasm] + H+ [periplasm] -> L-Galactonate [cytosol] + H+ [cytosol]
   Genes: WP_060858791.1

80. D-galactarte transport via proton symport, reversible (periplasm) (GALCTt2rpp)
   D-Galactarate [periplasm] + H+ [periplasm] <-> D-Galactarate [cytosol] + H+ [cytosol]
   Genes: WP_060818861.1

81. D-galacturonate transport via proton symport, reversible (periplasm) (GALURt2rpp)
   D-Galacturonate [periplasm] + H+ [periplasm] <-> D-Galacturonate [cytosol] + H+ [cytosol]
   Genes: WP_060858479.1 or WP_060858720.1

82. D-glucose transport via ABC system (periplasm) (GLCabcpp), EC 3.6.3.17
   ATP [cytosol] + H2O [cytosol] + D-Glucose [periplasm] -> ADP [cytosol] + D-Glucose [cytosol] + H+ [cytosol] + Phosphate [cytosol]
   Genes: WP_060817075.1 and WP_060817077.1 and WP_060817078.1 and WP_099050474.1

83. D-gluconate transport via proton symport, reversible (periplasm) (GLCNt2rpp)
   D-Gluconate [periplasm] + H+ [periplasm] <-> D-Gluconate [cytosol] + H+ [cytosol]
   Genes: WP_060856678.1

84. D-glucuronate transport via proton symport, reversible (periplasm) (GLCURt2rpp)
   D-Glucuronate [periplasm] + H+ [periplasm] <-> D-Glucuronate [cytosol] + H+ [cytosol]
   Genes: WP_060858479.1 or WP_060858642.1 or WP_060858720.1

85. L-glutamine transport via ABC system (periplasm) (GLNabcpp), EC 3.6.3.21
   ATP [cytosol] + H2O [cytosol] + L-Glutamine [periplasm] -> ADP [cytosol] + L-Glutamine [cytosol] + H+ [cytosol] + Phosphate [cytosol]
   Genes: (WP_060816826.1 and WP_060818263.1) or (WP_060818263.1 and WP_060857356.1 and WP_060858131.1) or (WP_060818263.1 and WP_060858131.1 and WP_060858140.1) or (WP_060856188.1 and WP_060858131.1 and WP_060858140.1)

86. L-glutamate transport via ABC system (periplasm) (GLUabcpp), EC 3.6.3.21
   ATP [cytosol] + H2O [cytosol] + L-Glutamate [periplasm] -> ADP [cytosol] + L-Glutamate [cytosol] + H+ [cytosol] + Phosphate [cytosol]
   Genes: WP_060817227.1 and WP_060817228.1 and WP_060817229.1 and WP_060817230.1

87. Glycine betaine transport via proton symport (periplasm) (GLYBt2pp)
   Glycine betaine [periplasm] + H+ [periplasm] -> Glycine betaine [cytosol] + H+ [cytosol]
   Genes: WP_060816935.1

88. Sn-Glycerol 2-phosphate transport via ABC system (periplasm) (GLYC2Pabcpp)
   ATP [cytosol] + H2O [cytosol] + Glycerol 2-phosphate [periplasm] -> ADP [cytosol] + Glycerol 2-phosphate [cytosol] + H+ [cytosol] + Phosphate [cytosol]
   Genes: (WP_060857792.1 and WP_060858209.1 and WP_060858210.1 and WP_060858211.1) or (WP_060858209.1 and WP_060858210.1 and WP_060858211.1 and WP_060858212.1)

89. Sn-Glycerol 3-phosphate transport via ABC system (periplasm) (GLYC3Pabcpp), EC 3.6.3.20
   ATP [cytosol] + H2O [cytosol] + Glycerol 3-phosphate [periplasm] -> ADP [cytosol] + Glycerol 3-phosphate [cytosol] + H+ [cytosol] + Phosphate [cytosol]
   Genes: (WP_060857792.1 and WP_060858209.1 and WP_060858210.1 and WP_060858211.1) or (WP_060858209.1 and WP_060858210.1 and WP_060858211.1 and WP_060858212.1)

90. Glycolate transport via proton symport, reversible (periplasm) (GLYCLTt2rpp)
   Glycolate [periplasm] + H+ [periplasm] <-> Glycolate [cytosol] + H+ [cytosol]
   Genes: WP_060816945.1

91. Glycerol transport via channel (periplasm) (GLYCtpp)
   Glycerol [cytosol] <-> Glycerol [periplasm]
   Genes: none (spontaneous)

92. Reduced glutathione via ABC system (periplasm) (GTHRDabcpp)
   ATP [cytosol] + H2O [cytosol] + Reduced glutathione [periplasm] -> ADP [cytosol] + Reduced glutathione [cytosol] + H+ [cytosol] + Phosphate [cytosol]
   Genes: WP_060857737.1 and WP_060857739.1 and WP_060858621.1 and WP_060859103.1

93. Guanine transport in via proton symport (periplasm) (GUAt2pp)
   Guanine [periplasm] + H+ [periplasm] -> Guanine [cytosol] + H+ [cytosol]
   Genes: WP_060856467.1

94. H2O transport via diffusion (periplasm) (H2Otpp)
   H2O [periplasm] <-> H2O [cytosol]
   Genes: WP_060817398.1 (can also be spontaneous)

95. 3-hydroxycinnamic acid transport via proton symport, reversible (periplasm) (HCINNMt2rpp)
   3-hydroxycinnamic acid [periplasm] + H+ [periplasm] <-> 3-hydroxycinnamic acid [cytosol] + H+ [cytosol]
   Genes: WP_082850530.1

96. Hexanoate transport via proton symport, reversible (periplasm) (HEXt2rpp)
   H+ [periplasm] + Hexanoate (n-C6:0) [periplasm] <-> H+ [cytosol] + Hexanoate (n-C6:0) [cytosol]
   Genes: WP_060819343.1

97. L-histidine transport via ABC system (periplasm) (HISabcpp), EC 3.6.3.21
   ATP [cytosol] + H2O [cytosol] + L-Histidine [periplasm] -> ADP [cytosol] + H+ [cytosol] + L-Histidine [cytosol] + Phosphate [cytosol]
   Genes: (WP_060816826.1 and WP_060818263.1) or (WP_060817068.1 and WP_060817069.1 and WP_060817070.1 and WP_060818081.1) or (WP_060817068.1 and WP_060817069.1 and WP_060817070.1 and WP_060818118.1) or (WP_060817068.1 and WP_060817069.1 and WP_060817070.1 and WP_082850517.1)

98. Hypoxanthine transport in via proton symport (periplasm) (HXANt2pp)
   H+ [periplasm] + Hypoxanthine [periplasm] -> H+ [cytosol] + Hypoxanthine [cytosol]
   Genes: WP_060856467.1

99. ICITt kt (ICITt_kt)
   H+ [periplasm] + Isocitrate [periplasm] <-> H+ [cytosol] + Isocitrate [cytosol]
   Genes: WP_060856469.1

100. L-isoleucine transport via ABC system (periplasm) (ILEabcpp)
   ATP [cytosol] + H2O [cytosol] + L-Isoleucine [periplasm] -> ADP [cytosol] + H+ [cytosol] + L-Isoleucine [cytosol] + Phosphate [cytosol]
   Genes: (WP_056351684.1 and WP_056351686.1 and WP_060817487.1 and WP_060856821.1 and WP_060856908.1) or (WP_056351684.1 and WP_060817487.1 and WP_060819463.1 and WP_060856139.1 and WP_060857596.1) or (WP_056351684.1 and WP_060817487.1 and WP_060819463.1 and WP_060856821.1 and WP_060857596.1) or (WP_056351684.1 and WP_060817487.1 and WP_060819463.1 and WP_060857596.1 and WP_060857821.1) or (WP_056351684.1 and WP_060817487.1 and WP_060819463.1 and WP_060857596.1 and WP_060858301.1) or (WP_056351684.1 and WP_060817618.1 and WP_060818642.1 and WP_060819463.1 and WP_060858301.1) or (WP_056351684.1 and WP_060817618.1 and WP_060819463.1 and WP_060856821.1 and WP_060857596.1) or (WP_056351684.1 and WP_060819463.1 and WP_060856821.1 and WP_060857596.1 and WP_060857597.1) or (WP_056351686.1 and WP_060817600.1 and WP_060818640.1 and WP_060856908.1 and WP_060857594.1) or (WP_056351686.1 and WP_060819465.1 and WP_060856821.1 and WP_060857274.1 and WP_060857594.1)

101. Isethionate transport via ABC system (periplasm) (ISETACabcpp)
   ATP [cytosol] + H2O [cytosol] + Isethionic acid [periplasm] -> ADP [cytosol] + H+ [cytosol] + Isethionic acid [cytosol] + Phosphate [cytosol]
   Genes: (WP_060856660.1 and WP_060856688.1 and WP_060856754.1) or (WP_060856688.1 and WP_060856690.1 and WP_060856754.1) or (WP_060856688.1 and WP_060856754.1 and WP_082850576.1) or (WP_060857567.1 and WP_099050581.1 and WP_099050585.1) or (WP_060857612.1 and WP_060857613.1 and WP_060857614.1)

102. KDO(2)-lipid IV A transport via ABC system (periplasm) (K2L4Aabcpp)
   ATP [cytosol] + H2O [cytosol] + KDO(2)-lipid IV(A) [cytosol] -> ADP [cytosol] + H+ [cytosol] + Phosphate [cytosol] + KDO(2)-lipid IV(A) [periplasm]
   Genes: WP_060816989.1 or WP_060857378.1

103. L-cysteate transport via ABC system (periplasm) (LCYSTabcpp)
   ATP [cytosol] + H2O [cytosol] + L-Cysteate [periplasm] -> ADP [cytosol] + H+ [cytosol] + Phosphate [cytosol] + L-Cysteate [cytosol]
   Genes: WP_060857567.1 and WP_099050581.1 and WP_099050585.1

104. L-leucine transport via ABC system (periplasm) (LEUabcpp)
   ATP [cytosol] + H2O [cytosol] + L-Leucine [periplasm] -> ADP [cytosol] + H+ [cytosol] + L-Leucine [cytosol] + Phosphate [cytosol]
   Genes: (WP_056351684.1 and WP_060818642.1 and WP_060819463.1 and WP_060858301.1) or (WP_056351684.1 and WP_056351686.1 and WP_060817487.1 and WP_060856821.1 and WP_060856908.1) or (WP_056351684.1 and WP_060817487.1 and WP_060819463.1 and WP_060856139.1 and WP_060857596.1) or (WP_056351684.1 and WP_060817487.1 and WP_060819463.1 and WP_060856821.1 and WP_060857596.1) or (WP_056351684.1 and WP_060817487.1 and WP_060819463.1 and WP_060857596.1 and WP_060857821.1) or (WP_056351684.1 and WP_060817487.1 and WP_060819463.1 and WP_060857596.1 and WP_060858301.1) or (WP_056351684.1 and WP_060817618.1 and WP_060818642.1 and WP_060819463.1 and WP_060858301.1) or (WP_056351684.1 and WP_060817618.1 and WP_060819463.1 and WP_060856821.1 and WP_060857596.1) or (WP_056351684.1 and WP_060819463.1 and WP_060856821.1 and WP_060857596.1 and WP_060857597.1) or (WP_056351686.1 and WP_060817487.1 and WP_060819465.1 and WP_060856821.1 and WP_060857594.1) or (WP_056351686.1 and WP_060817600.1 and WP_060818640.1 and WP_060856908.1 and WP_060857594.1) or (WP_056351686.1 and WP_060819465.1 and WP_060856821.1 and WP_060857274.1 and WP_060857594.1)